Phosphatidylethanolamine biosynthesis in Aureitalea marina

Class: Phospholipid metabolism. Proteins placed by automatic annotation (unreviewed entries).

Sub-pathway: phosphatidylethanolamine from CDP-diacylglycerol
Step 2 of 2: phosphatidylserine decarboxylase (EC 4.1.1.65). Genes: psd (BST85_01780, A0A2S7KME3)
  a 1,2-diacyl-sn-glycero-3-phospho-L-serine + H(+) = a 1,2-diacyl-sn-glycero-3-phosphoethanolamine + CO2 [RHEA:20828]
